Isoprenoid biosynthesis in Euzebya pacifica DY32-46

Genome GCF_003344865.1 (Actinomycetota); 12 of 18 orthologous groups present.

- GlpA, Glycerol-3-phosphate dehydrogenase (COG0578; EC 1.1.5.3): DVS28_RS04855 (WP_114590458.1, 506 aa), DVS28_RS13470 (WP_114591905.1, 596 aa)
- GpsA, Glycerol-3-phosphate dehydrogenase (COG0240; EC 1.1.1.94): DVS28_RS06440 (WP_114590728.1, 335 aa), DVS28_RS17055 (WP_216826107.1, 341 aa)
- DAK1, Dihydroxyacetone kinase (COG2376; EC 2.7.1.29;EC 2.7.1.121): DVS28_RS10890 (WP_114591469.1, 550 aa)
- Idi, Isopentenyldiphosphate isomerase (COG1443; EC 5.3.3.2): DVS28_RS24280 (WP_164710981.1, 533 aa)
- LldD, Isopentenyl-diphosphate delta-isomerase (COG1304; EC 5.3.3.2): DVS28_RS17890 (WP_114592679.1, 369 aa), DVS28_RS20825 (WP_114593177.1, 383 aa)
- Dxr, 1-deoxy-D-xylulose 5-phosphate reductoisomerase (COG0743; EC 1.1.1.267): DVS28_RS16725 (WP_216826095.1, 392 aa)
- IspA, Geranylgeranyl pyrophosphate synthase (COG0142; EC 2.5.1.10): DVS28_RS17910 (WP_164710711.1, 364 aa), DVS28_RS22330 (WP_114593428.1, 345 aa)
- IspD, 2-C-methyl-D-erythritol 4-phosphate cytidylyltransferase (COG1211; EC 2.7.7.60): DVS28_RS20030 (WP_216826174.1, 231 aa)
- IspE, 4-diphosphocytidyl-2-C-methyl-D-erythritol 2-phosphate synthase (COG1947; EC 2.7.1.148): DVS28_RS19460 (WP_216826156.1, 313 aa)
- IspF, 2-C-methyl-D-erythritol 2,4-cyclodiphosphate synthase (COG0245; EC 4.6.1.12): DVS28_RS20025 (WP_245973561.1, 166 aa)
- IspG, 4-hydroxy-3-methylbut-2-enyl diphosphate synthase IspG/GcpE (COG0821; EC 1.17.7.1;EC 1.17.7.3): DVS28_RS16705 (WP_114594232.1, 389 aa)
- IspH, 4-Hydroxy-3-methylbut-2-enyl diphosphate reductase IspH (COG0761; EC 1.17.7.4): DVS28_RS18935 (WP_114592857.1, 321 aa)
Not found in this genome: GldA (COG0371), PksG (COG3425), HMG1 (COG1257), ERG12 (COG1577), ERG8 (COG3890), MVD1 (COG3407)
